EMBL GEMs Nocardioides dokdonensis FR1436: Pyruvate metabolism
Organism: Nocardioides dokdonensis FR1436
8 reactions and 11 genes.
The model file names no subsystems; reactions are grouped by the subsystem or pathway that their identifiers have in BiGG, VMH, KEGG or MetaCyc, so a group may be only a fragment of its pathway.

1. Acetyl-CoA synthetase (ACS), EC 6.2.1.1
   Acetate + ATP + CoA → Acetyl-CoA + AMP + Diphosphate  (cytosol)
   Genes: WP_068107934.1

2. Acetaldehyde dehydrogenase (acetylating) (ACALD), EC 1.2.1.10
   Acetaldehyde + CoA + NAD+ ⇌ Acetyl-CoA + H+ + NADH  (cytosol)
   Genes: WP_068106137.1 or WP_068115176.1

3. D-Lactaldehyde NAD+ oxidoreductase (glutathione-formylating) (LALDO)
   Reduced glutathione + D-Lactaldehyde + NAD+ ⇌ H+ + (R)-S-Lactoylglutathione + NADH  (cytosol)
   Genes: WP_068106363.1

4. L LACD (L_LACD)
   L-Lactate + 2 Ferricytochrome c → Pyruvate + 2 Ferrocytochrome c C42H53FeN8O6S2  (cytosol)
   Genes: WP_068113580.1

5. Pyruvate flavodoxin oxidoreductase (PFOR), EC 1.2.7.-, 1.2.7.1
   CoA + H+ + Pyruvate + Flavodoxin (oxidized) - obsolete → Acetyl-CoA + CO2 + Flavodoxin (reduced) - obsolete  (cytosol)
   Genes: WP_068104993.1 and WP_068113577.1

6. Pyruvate decarboxylase (PYRDC), EC 4.1.1.1
   H+ + Pyruvate → Acetaldehyde + CO2  (cytosol)
   Genes: WP_068106352.1

7. Alcohol dehydrogenase  reverse rxn  acetaldehyde   ethanol (ALCD2ir), EC 1.1.1.71
   Acetaldehyde + H+ + NADH → Ethanol + NAD+  (cytosol)
   Genes: WP_068109100.1

8. Alcohol dehydrogenase (ethanol) (ALCD2x), EC 1.1.1.71
   Ethanol + NAD+ ⇌ Acetaldehyde + H+ + NADH  (cytosol)
   Genes: WP_068106363.1 or WP_068106507.1 or WP_068109100.1 or WP_068111864.1

Genes: WP_068106137.1, WP_068115176.1, WP_068107934.1, WP_068109100.1, WP_068106363.1, WP_068106507.1, WP_068111864.1, WP_068113580.1, WP_068104993.1, WP_068113577.1, WP_068106352.1